Pathway: Tryptophan metabolism - Mollisia scopiformis
KEGG pathway psco00380
Organism: Mollisia scopiformis (Eukaryotes > Fungi > Ascomycetes > Leotiomycetes)
Derived from the reference map by orthology, which does not show that the pathway is active here.
Class: Metabolism > Amino acid metabolism

NAD biosynthesis, tryptophan => quinolinate => NAD (module M00912, complete in this genome)
(1) L-Tryptophan => L-Formylkynurenine. L-Tryptophan + Oxygen <=> L-Formylkynurenine (R00678, EC 1.13.11.52). Catalysed by indoleamine 2,3-dioxygenase: LY89DRAFT_46206, LY89DRAFT_704456, LY89DRAFT_732805.
(2) L-Formylkynurenine => L-Kynurenine. L-Formylkynurenine + H2O <=> Formate + L-Kynurenine (R01959, EC 3.5.1.9). Catalysed by kynurenine formamidase: LY89DRAFT_691244, LY89DRAFT_723865.
(3) L-Kynurenine => 3-Hydroxy-L-kynurenine. L-Kynurenine + Oxygen + NADPH + H+ <=> 3-Hydroxy-L-kynurenine + NADP+ + H2O (R01960, EC 1.14.13.9). Catalysed by kynurenine 3-monooxygenase: LY89DRAFT_633642.
(4) 3-Hydroxy-L-kynurenine => 3-Hydroxyanthranilate. 3-Hydroxy-L-kynurenine + H2O <=> 3-Hydroxyanthranilate + L-Alanine (R02668, EC 3.7.1.3). Catalysed by kynureninase: LY89DRAFT_574578, LY89DRAFT_580496.
(5) 3-Hydroxyanthranilate => 2-Amino-3-carboxymuconate semialdehyde. 3-Hydroxyanthranilate + Oxygen <=> 2-Amino-3-carboxymuconate semialdehyde (R02665, EC 1.13.11.6). Catalysed by 3-hydroxyanthranilate 3,4-dioxygenase: LY89DRAFT_664639.
(6) 2-Amino-3-carboxymuconate semialdehyde => Quinolinate. Quinolinate + H2O <=> 2-Amino-3-carboxymuconate semialdehyde (R04293). Non-enzymatic.
(7) Quinolinate => Nicotinate D-ribonucleotide. Nicotinate D-ribonucleotide + Diphosphate + CO2 <=> Quinolinate + 5-Phospho-alpha-D-ribose 1-diphosphate (R03348, EC 2.4.2.19). Catalysed by nicotinate-nucleotide pyrophosphorylase (carboxylating): LY89DRAFT_603305.
(8) Nicotinate D-ribonucleotide => Deamino-NAD+. ATP + Nicotinate D-ribonucleotide <=> Diphosphate + Deamino-NAD+ (R03005, EC 2.7.7.1, 2.7.7.18). Catalysed by nicotinamide mononucleotide adenylyltransferase: LY89DRAFT_786695.
(9) Deamino-NAD+ => NAD+. ATP + Deamino-NAD+ + L-Glutamine + H2O <=> AMP + Diphosphate + NAD+ + L-Glutamate (R00257, EC 6.3.5.1). Catalysed by NAD+ synthase (glutamine-hydrolysing): LY89DRAFT_684536.

Further reactions
* 5-Hydroxy-L-tryptophan => Serotonin. 5-Hydroxy-L-tryptophan <=> Serotonin + CO2 (R02701, EC 4.1.1.28). Catalysed by aromatic-L-amino-acid/L-tryptophan decarboxylase: LY89DRAFT_725906.
* L-Tryptophan => Tryptamine. L-Tryptophan <=> Tryptamine + CO2 (R00685, EC 4.1.1.105, 4.1.1.28). Catalysed by aromatic-L-amino-acid/L-tryptophan decarboxylase: LY89DRAFT_725906.
* 3-Hydroxyanthranilate => Cinnavalininate. 2 3-Hydroxyanthranilate + 4 Oxygen <=> Cinnavalininate + 2 Superoxide + 2 Hydrogen peroxide + 2 H+ (R02670, EC 1.11.1.21, 1.11.1.6). Catalysed by catalase: LY89DRAFT_576071, LY89DRAFT_579637, LY89DRAFT_618719, LY89DRAFT_670672, LY89DRAFT_710774, LY89DRAFT_740287, LY89DRAFT_766309; catalase-peroxidase: LY89DRAFT_582380, LY89DRAFT_620980.
* Indole-3-acetaldehyde => Indole-3-acetate. Indole-3-acetaldehyde + NAD+ + H2O <=> Indole-3-acetate + NADH + H+ (R02678, EC 1.2.1.3). Catalysed by aldehyde dehydrogenase (NAD+): LY89DRAFT_161533, LY89DRAFT_585609, LY89DRAFT_682744, LY89DRAFT_708059, LY89DRAFT_711660.
* L-Tryptophan => Indolepyruvate. L-Tryptophan + H2O + Oxygen <=> Indolepyruvate + Ammonia + Hydrogen peroxide (R00677, EC 1.4.3.2). Catalysed by L-amino-acid oxidase: LY89DRAFT_790482.
* (Indol-3-yl)acetamide => Indole-3-acetate. (Indol-3-yl)acetamide + H2O <=> Indole-3-acetate + Ammonia (R03096, EC 3.5.1.4). Catalysed by amidase: LY89DRAFT_135935, LY89DRAFT_25621, LY89DRAFT_596444, LY89DRAFT_599681, LY89DRAFT_617419, LY89DRAFT_629688, LY89DRAFT_632449, LY89DRAFT_639168, LY89DRAFT_646707, LY89DRAFT_673656, LY89DRAFT_679936, LY89DRAFT_689734, LY89DRAFT_690351, LY89DRAFT_704645, LY89DRAFT_716878, LY89DRAFT_719587, LY89DRAFT_735059, LY89DRAFT_738284, LY89DRAFT_748175, LY89DRAFT_778091, LY89DRAFT_778485, LY89DRAFT_782352, LY89DRAFT_783805, LY89DRAFT_783806, LY89DRAFT_784254, LY89DRAFT_786303, LY89DRAFT_787903.
* 3-Indoleacetonitrile => Indole-3-acetate. 3-Indoleacetonitrile + 2 H2O <=> Indole-3-acetate + Ammonia (R03093, EC 3.5.5.1). Catalysed by nitrilase: LY89DRAFT_573987, LY89DRAFT_678681, LY89DRAFT_686033, LY89DRAFT_687109.
* L-Formylkynurenine => Formylanthranilate. L-Formylkynurenine + H2O <=> Formylanthranilate + L-Alanine (R03936, EC 3.7.1.3). Catalysed by kynureninase: LY89DRAFT_574578, LY89DRAFT_580496.
* Formylanthranilate => Anthranilate. Formylanthranilate + H2O <=> Formate + Anthranilate (R00988, EC 3.5.1.9). Catalysed by kynurenine formamidase: LY89DRAFT_691244, LY89DRAFT_723865.
* L-Kynurenine => Anthranilate. L-Kynurenine + H2O <=> Anthranilate + L-Alanine (R00987, EC 3.7.1.3). Catalysed by kynureninase: LY89DRAFT_574578, LY89DRAFT_580496.
* L-Kynurenine => 4-(2-Aminophenyl)-2,4-dioxobutanoate. L-Kynurenine + 2-Oxoglutarate <=> 4-(2-Aminophenyl)-2,4-dioxobutanoate + L-Glutamate (R01956, EC 2.6.1.7). Catalysed by kynurenine aminotransferase: LY89DRAFT_684139.
* 3-Hydroxy-L-kynurenine => 4-(2-Amino-3-hydroxyphenyl)-2,4-dioxobutanoate. 3-Hydroxy-L-kynurenine + 2-Oxoglutarate <=> 4-(2-Amino-3-hydroxyphenyl)-2,4-dioxobutanoate + L-Glutamate (R04171, EC 2.6.1.7). Catalysed by kynurenine aminotransferase: LY89DRAFT_684139.
* 3-Hydroxykynurenamine => 4,8-Dihydroxyquinoline. 3-Hydroxykynurenamine + Oxygen <=> 4,8-Dihydroxyquinoline + Ammonia + Hydrogen peroxide (R04907, EC 1.4.3.4). Catalysed by monoamine oxidase: LY89DRAFT_573056, LY89DRAFT_696355, LY89DRAFT_786167.
* 2-Oxoadipate => Glutaryl-CoA. 2-Oxoadipate + CoA + NAD+ <=> Glutaryl-CoA + CO2 + NADH + H+ (R01933, EC 1.2.1.-). Catalysed by dihydrolipoyl dehydrogenase: LY89DRAFT_689276; 2-oxoglutarate dehydrogenase E2 component (dihydrolipoamide succinyltransferase): LY89DRAFT_655245.
* Glutaryl-CoA => Crotonoyl-CoA. Glutaryl-CoA + Electron-transferring flavoprotein <=> Crotonoyl-CoA + Reduced electron-transferring flavoprotein + CO2 (R02488, EC 1.3.8.6). Catalysed by glutaryl-CoA dehydrogenase: LY89DRAFT_620191.
* Crotonoyl-CoA => (S)-3-Hydroxybutanoyl-CoA. (S)-3-Hydroxybutanoyl-CoA <=> Crotonoyl-CoA + H2O (R03026, EC 4.2.1.17). Catalysed by enoyl-CoA hydratase: LY89DRAFT_705721.
* (S)-3-Hydroxybutanoyl-CoA => Acetoacetyl-CoA. (S)-3-Hydroxybutanoyl-CoA + NAD+ <=> Acetoacetyl-CoA + NADH + H+ (R01975, EC 1.1.1.35). Catalysed by 3-hydroxyacyl-CoA dehydrogenase: LY89DRAFT_730720.
* Acetoacetyl-CoA => Acetyl-CoA. 2 Acetyl-CoA <=> CoA + Acetoacetyl-CoA (R00238, EC 2.3.1.9). Catalysed by acetyl-CoA C-acetyltransferase: LY89DRAFT_707489, LY89DRAFT_713025.
* 5-Hydroxy-L-tryptophan => 5-Hydroxy-N-formylkynurenine. 5-Hydroxy-L-tryptophan + Oxygen <=> 5-Hydroxy-N-formylkynurenine (R02702, EC 1.13.11.52). Catalysed by indoleamine 2,3-dioxygenase: LY89DRAFT_46206, LY89DRAFT_704456, LY89DRAFT_732805.
* 5-Hydroxy-N-formylkynurenine => 5-Hydroxykynurenine. 5-Hydroxy-N-formylkynurenine + H2O <=> 5-Hydroxykynurenine + Formate (R04911, EC 3.5.1.9). Catalysed by kynurenine formamidase: LY89DRAFT_691244, LY89DRAFT_723865.
* 5-Hydroxykynurenine => 5-Hydroxykynurenamine. 5-Hydroxykynurenamine + CO2 <=> 5-Hydroxykynurenine (R04909, EC 4.1.1.28). Catalysed by aromatic-L-amino-acid/L-tryptophan decarboxylase: LY89DRAFT_725906.
* 5-Hydroxykynurenamine => 4,6-Dihydroxyquinoline. 5-Hydroxykynurenamine + H2O + Oxygen <=> 4,6-Dihydroxyquinoline + Ammonia + Hydrogen peroxide + H2O (R04908, EC 1.4.3.4). Catalysed by monoamine oxidase: LY89DRAFT_573056, LY89DRAFT_696355, LY89DRAFT_786167.
* Serotonin => 5-Hydroxyindoleacetaldehyde. Serotonin + H2O + Oxygen <=> 5-Hydroxyindoleacetaldehyde + Ammonia + Hydrogen peroxide (R02908, EC 1.4.3.4). Catalysed by monoamine oxidase: LY89DRAFT_573056, LY89DRAFT_696355, LY89DRAFT_786167.
* 5-Hydroxyindoleacetaldehyde => 5-Hydroxyindoleacetate. 5-Hydroxyindoleacetaldehyde + NAD+ + H2O <=> 5-Hydroxyindoleacetate + H+ + NADH (R04903, EC 1.2.1.3). Catalysed by aldehyde dehydrogenase (NAD+): LY89DRAFT_161533, LY89DRAFT_585609, LY89DRAFT_682744, LY89DRAFT_708059, LY89DRAFT_711660.
* Serotonin => Formyl-5-hydroxykynurenamine. Serotonin + Oxygen <=> Formyl-5-hydroxykynurenamine (R02909, EC 1.13.11.52). Catalysed by indoleamine 2,3-dioxygenase: LY89DRAFT_46206, LY89DRAFT_704456, LY89DRAFT_732805.
* Melatonin => Formyl-N-acetyl-5-methoxykynurenamine. Melatonin + Oxygen <=> Formyl-N-acetyl-5-methoxykynurenamine (R03628, EC 1.13.11.52). Catalysed by indoleamine 2,3-dioxygenase: LY89DRAFT_46206, LY89DRAFT_704456, LY89DRAFT_732805.
* Melatonin => 6-Hydroxymelatonin. Melatonin + [Reduced NADPH---hemoprotein reductase] + Oxygen <=> 6-Hydroxymelatonin + [Oxidized NADPH---hemoprotein reductase] + H2O (R03629, EC 1.14.14.1). Catalysed by cytochrome P450 / NADPH-cytochrome P450 reductase: LY89DRAFT_647959, LY89DRAFT_688280.
* Tryptamine => Indole-3-acetaldehyde. Tryptamine + H2O + Oxygen <=> Indole-3-acetaldehyde + Ammonia + Hydrogen peroxide (R02173, EC 1.4.3.4). Catalysed by monoamine oxidase: LY89DRAFT_573056, LY89DRAFT_696355, LY89DRAFT_786167.

Other genes on the map
* LY89DRAFT_633729: PLP-dependent transferase [K00838; EC 2.6.1.57, 2.6.1.39, 2.6.1.27, 2.6.1.5]

Modules complete in this genome
* NAD biosynthesis, tryptophan => quinolinate => NAD (M00912)
